Organism: Saccharum spontaneum
Source: MapMan bin assignment (PLAZA 5.0)

Genes assigned to this bin (5):
Sspon.02G0019690-1A, Sspon.02G0019690-2B, Sspon.06G0023200-1B, Sspon.06G0023200-2C, Sspon.06G0023200-3D

MapMan bin: RNA biosynthesis > DNA-dependent RNA polymerase (Pol) complexes > Pol I-V shared regulatory components > subunit 12
Identifier: 15.1.6.10
Parent bin: RNA biosynthesis > DNA-dependent RNA polymerase (Pol) complexes > Pol I-V shared regulatory components
